A KEGG organism pathway
Organism: Acipenser ruthenus (sterlet) (Eukaryotes > Animals > Fishes > other Actinopterygii)
Projected from a reference pathway through KEGG orthologs, so not all of it need apply to this organism.

Interactions and regulation (reference wiring, genes placed by orthology)
- Key: -> activation, -| inhibition, => induced expression, =| repressed expression, --- binding, -+- dissociation, ..> indirect effect, -/- lost interaction, ... state change.
- 117969533 [TRIM25] group (117969533 [TRIM25], 117969855 [TRIM25], 117424516 [TRIM25], 117424591 [TRIM25], 117964433 [TRIM25], 117426251 [TRIM25], 117423023 [TRIM25], 117423237 [TRIM25], 117395027 [TRIM25], 117434063 [TRIM25]) -> rigi group (rigi, 117403785 [RIGI], 117970430 [RIGI], 117403804 [RIGI]) (ubiquitination)
- rigi group -> 117408411 [MAVS]/117420902 [MAVS]
- 117408411 [MAVS]/117420902 [MAVS] --- 117962601 [TRAF3]/117410328 [TRAF3]; tradd/117425088 [TRADD]; 117962289 [TRAF2] group (117962289 [TRAF2], 117962309 [TRAF2], 117396690 [TRAF2], 117396934 [TRAF2]); 117435117 [TRAF6]/117432247 [TRAF6]
- tradd/117425088 [TRADD] --- 117962601 [TRAF3]/117410328 [TRAF3]; tank/117426382 [TANK]; the complex of fadd/117435159 [FADD] + ripk1l
- 117962601 [TRAF3]/117410328 [TRAF3] --- tank/117426382 [TANK]
- 117962289 [TRAF2] group -> map3k7/117402843 [MAP3K7]
- map3k7/117402843 [MAP3K7] -> 117408542 [NFKB1] group (117408542 [NFKB1], 117421210 [NFKB1], 117962714 [RELA], 117967842 [RELA], 117398684 [RELA]); mapk13 group (mapk13, 117414718 [P38], 117973539 [P38], 117414715 [P38], zgc:171775, 117428934 [P38], 117419844 [P38], 117411959 [P38], 117963411 [P38]) (indirect effect)
- 117408542 [NFKB1] group => 117969715 [IFNA] group (117969715 [IFNA], 117434868 [IFNA], 117969716 [IFNA], 117434859 [IFNA], 117969717 [IFNA], 117964166 [IFNA], 117434834 [IFNA], 117434857 [IFNA], 117964173 [IFNA], 117434482 [IFNA], 117434484 [IFNA], 117434485 [IFNA], 117434486 [IFNA], 117434487 [IFNA], 117434490 [IFNA], 117434491 [IFNA], 117434609 [IFNA], 117434872 [IFNA]); 117973747 [IL8] group (117973747 [IL8], 117974153 [IL8], 117970472 [IL8], 117408798 [IL8], 117408799 [IL8], 117408800 [IL8], 117409670 [IL8], 117420409 [IL8], 117420439 [IL8], 117420440 [IL8], 117421434 [IL8], 117421523 [IL8], 117421524 [IL8]); tnfa/117433977 [TNF]/117433981 [TNF]; il12b2 group (il12b2, 117416699 [IL12A], 117423220 [IL12A], 117431159 [IL12B], 117412916 [IL12B]); 117403924 [CXCL10] group (117403924 [CXCL10], 117973779 [CXCL10], 117973867 [CXCL10], 117403528 [CXCL10], 117403669 [CXCL10], 117403926 [CXCL10], 117403941 [CXCL10], 117403942 [CXCL10])
- 117435117 [TRAF6]/117432247 [TRAF6] -> 117963658 [MAP3K1]/117425788 [MAP3K1]
- 117963658 [MAP3K1]/117425788 [MAP3K1] -> 117408542 [NFKB1] group; mapk9 group (mapk9, 117409061 [JNK], 117415548 [JNK], 117962527 [JNK], 117418084 [JNK], 117431535 [JNK]); mapk13 group (indirect effect)
- cyld group (cyld, cyld3, cyldl, 117428168 [CYLD], 117403925 [CYLD], 117425677 [CYLD]) -| rigi group
- the complex of 117403419 [ATG5]/117410566 [ATG5] + 117968888 [ATG12]/117966793 [ATG12]/117410198 [ATG12] --- rigi group; 117408411 [MAVS]/117420902 [MAVS]
- sting1/117431195 [STING1] --- 117408411 [MAVS]/117420902 [MAVS]
- 117962399 [SIKE]/117428028 [SIKE] -| 117397675 [IKBKE]/117431931 [IKBKE]
- 117406451 [DDX3X]/117405460 [DDX3X] --- tbk1
- dhx58/117433262 [DHX58] -| rigi group
- dhx58/117433262 [DHX58] -> ifih1/117406696 [IFIH1]
- ifih1/117406696 [IFIH1] -> 117408411 [MAVS]/117420902 [MAVS]
- tkfc -| ifih1/117406696 [IFIH1]
- 117394723 [ZNFX1]/117422257 [ZNFX1]/117400386 [ZNFX1] -> 117408411 [MAVS]/117420902 [MAVS]
- 117397214 [NLRX1]/117966541 [NLRX1] -| 117408411 [MAVS]/117420902 [MAVS]
- otud5a -| 117962601 [TRAF3]/117410328 [TRAF3]
- the complex of tank/117426382 [TANK] + azi2/117399259 [AZI2] + tbkbp1/117434715 [TBKBP1] -> ikbkg/117404249 [IKBKG]/117401606 [IKBKG]
- the complex of 117397675 [IKBKE]/117431931 [IKBKE] + tbk1 + ikbkg/117404249 [IKBKG]/117401606 [IKBKG] -> 117435108 [IRF7]/117432304 [IRF7] (phosphorylation)
- 117435108 [IRF7]/117432304 [IRF7] => 117969715 [IFNA] group
- fadd/117435159 [FADD] -> the complex of 117426878 [CASP8] group (117426878 [CASP8], 117426351 [CASP8], 117408587 [CASP8], 117426603 [CASP8], 117414260 [CASP8]) + 117426544 [CASP10]/117408574 [CASP10]
- the complex of 117426878 [CASP8] group + 117426544 [CASP10]/117408574 [CASP10] -> the complex of chuk + 117397678 [IKBKB] + ikbkg/117404249 [IKBKG]/117401606 [IKBKG] (indirect effect)
- 117397678 [IKBKB] -> nfkbiab/117421916 [NFKBIA] (phosphorylation)
- nfkbiab/117421916 [NFKBIA] -+- 117408542 [NFKB1] group

Genes
- 117403785: antiviral innate immune response receptor RIG-I-like [K12646; EC 5.6.2.6]
- 117970430: antiviral innate immune response receptor RIG-I-like [K12646; EC 5.6.2.6]
- rigi (117409459): antiviral innate immune response receptor RIG-I [K12646; EC 5.6.2.6]
- 117403804: antiviral innate immune response receptor RIG-I-like isoform X1 [K12646; EC 5.6.2.6]
- 117406696: LOW QUALITY PROTEIN: interferon-induced helicase C domain-containing protein 1-like [K12647; EC 5.6.2.6]
- ifih1 (117426630): interferon-induced helicase C domain-containing protein 1 isoform X1 [K12647; EC 5.6.2.6]
- 117394723: NFX1-type zinc finger-containing protein 1-like [K27391]
- 117422257: LOW QUALITY PROTEIN: NFX1-type zinc finger-containing protein 1-like [K27391]
- 117400386: NFX1-type zinc finger-containing protein 1-like [K27391]
- 117408411: uncharacterized protein LOC117408411 isoform X1 [K12648]
- 117420902: anther-specific proline-rich protein APG-like [K12648]
- 117433262: probable ATP-dependent RNA helicase DHX58 [K12649; EC 5.6.2.6]
- dhx58 (117434584): probable ATP-dependent RNA helicase DHX58 [K12649; EC 5.6.2.6]
- 117962601: TNF receptor-associated factor 3-like isoform X1 [K03174]
- 117410328: TNF receptor-associated factor 3-like isoform X2 [K03174]
- 117426382: TRAF family member-associated NF-kappa-B activator-like isoform X1 [K12650]
- tank (117403412): TRAF family member-associated NF-kappa-B activator isoform X1 [K12650]
- 117399259: 5-azacytidine-induced protein 2-like [K12651]
- azi2 (117435525): 5-azacytidine-induced protein 2-like [K12651]
- tbkbp1 (117433286): LOW QUALITY PROTEIN: TANK-binding kinase 1-binding protein 1-like [K12652]
- 117434715: TANK-binding kinase 1-binding protein 1-like [K12652]
- ikbkg (117962689): NF-kappa-B essential modulator-like isoform X1 [K07210]
- 117404249: NF-kappa-B essential modulator [K07210]
- 117401606: NF-kappa-B essential modulator-like [K07210]
- tbk1 (117419798): serine/threonine-protein kinase TBK1 [K05410; EC 2.7.11.10]
- 117397675: inhibitor of nuclear factor kappa-B kinase subunit epsilon-like [K07211; EC 2.7.11.10]
- 117431931: inhibitor of nuclear factor kappa-B kinase subunit epsilon-like [K07211; EC 2.7.11.10]
- 117435108: interferon regulatory factor 3-like [K09447]
- 117432304: interferon regulatory factor 7-like [K09447]
- 117969715: interferon alpha-1-like [K05414]
- 117434868: interferon a3-like [K05414]
- 117969716: interferon a3-like [K05414]
- 117434859: interferon a3-like [K05414]
- 117969717: interferon alpha-1-like [K05414]
- 117964166: interferon alpha-1-like [K05414]
- 117434834: interferon a3-like [K05414]
- 117434857: interferon a3-like [K05414]
- 117964173: interferon a3-like [K05414]
- 117434482: interferon alpha-1-like [K05414]
- 117434484: interferon alpha-1-like [K05414]
- 117434485: interferon alpha-1-like [K05414]
- 117434486: interferon a3-like [K05414]
- 117434487: interferon a3-like [K05414]
- 117434490: interferon a3-like [K05414]
- 117434491: interferon beta-like [K05414]
- 117434609: interferon a3-like [K05414]
- 117434872: interferon a3-like [K05414]
- 117425088: tumor necrosis factor receptor type 1-associated DEATH domain protein-like [K03171]
- tradd (117424274): tumor necrosis factor receptor type 1-associated DEATH domain protein-like [K03171]
- 117435159: FAS-associated death domain protein-like [K02373]
- fadd (117431917): FAS-associated death domain protein [K02373]
- ripk1l (117394623): receptor-interacting serine/threonine-protein kinase 1 isoform X1 [K02861; EC 2.7.11.1]
- 117426878: LOW QUALITY PROTEIN: caspase-8-like [K04398; EC 3.4.22.61]
- 117426351: caspase-8-like [K04398; EC 3.4.22.61]
- 117408587: caspase-8-like [K04398; EC 3.4.22.61]
- 117426603: caspase-8-like [K04398; EC 3.4.22.61]
- 117414260: caspase-8-like [K04398; EC 3.4.22.61]
- 117426544: caspase-8-like isoform X1 [K04400; EC 3.4.22.63]
- 117408574: caspase-8-like isoform X1 [K04400; EC 3.4.22.63]
- chuk (117416037): inhibitor of nuclear factor kappa-B kinase subunit alpha [K04467; EC 2.7.11.10]
- 117397678: inhibitor of nuclear factor kappa-B kinase subunit beta [K07209; EC 2.7.11.10]
- 117421916: NF-kappa-B inhibitor alpha-like [K04734]
- nfkbiab (117404215): nuclear factor of kappa light polypeptide gene enhancer in B-cells inhibitor, alpha b [K04734]
- 117408542: nuclear factor NF-kappa-B p105 subunit-like [K02580]
- 117421210: nuclear factor NF-kappa-B p105 subunit-like isoform X1 [K02580]
- 117962714: putative transcription factor p65 homolog isoform X1 [K04735]
- 117967842: putative transcription factor p65 homolog [K04735]
- 117398684: putative transcription factor p65 homolog isoform X1 [K04735]
- 117962289: TNF receptor-associated factor 2-like [K03173; EC 2.3.2.27]
- 117962309: TNF receptor-associated factor 2-like [K03173; EC 2.3.2.27]
- 117396690: TNF receptor-associated factor 2 isoform X1 [K03173; EC 2.3.2.27]
- 117396934: TNF receptor-associated factor 2-like isoform X2 [K03173; EC 2.3.2.27]
- map3k7 (117411069): mitogen-activated protein kinase kinase kinase 7 isoform X1 [K04427; EC 2.7.11.25]
- 117402843: mitogen-activated protein kinase kinase kinase 7-like isoform X1 [K04427; EC 2.7.11.25]
- 117435117: TNF receptor-associated factor 6-like [K03175; EC 2.3.2.27]
- 117432247: TNF receptor-associated factor 6-like [K03175; EC 2.3.2.27]
- 117963658: mitogen-activated protein kinase kinase kinase 1-like isoform X1 [K04416; EC 2.7.11.25]
- 117425788: mitogen-activated protein kinase kinase kinase 1 isoform X3 [K04416; EC 2.7.11.25]
- 117409061: mitogen-activated protein kinase 10 isoform X1 [K04440; EC 2.7.11.24]
- 117415548: LOW QUALITY PROTEIN: mitogen-activated protein kinase 8 [K04440; EC 2.7.11.24]
- 117962527: mitogen-activated protein kinase 10 isoform X7 [K04440; EC 2.7.11.24]
- 117418084: mitogen-activated protein kinase 8 isoform X1 [K04440; EC 2.7.11.24]
- 117431535: mitogen-activated protein kinase 9-like isoform X1 [K04440; EC 2.7.11.24]
- mapk9 (117413208): mitogen-activated protein kinase 9 isoform X1 [K04440; EC 2.7.11.24]
- 117414718: mitogen-activated protein kinase 12-like [K04441; EC 2.7.11.24]
- 117973539: mitogen-activated protein kinase 11-like [K04441; EC 2.7.11.24]
- 117414715: mitogen-activated protein kinase 11 [K04441; EC 2.7.11.24]
- zgc:171775 (117413780): mitogen-activated protein kinase 12 [K04441; EC 2.7.11.24]
- 117428934: mitogen-activated protein kinase 14 isoform X1 [K04441; EC 2.7.11.24]
- mapk13 (117430486): mitogen-activated protein kinase 13 [K04441; EC 2.7.11.24]
- 117419844: mitogen-activated protein kinase 12-like isoform X1 [K04441; EC 2.7.11.24]
- 117411959: mitogen-activated protein kinase 12-like [K04441; EC 2.7.11.24]
- 117963411: mitogen-activated protein kinase 12-like [K04441; EC 2.7.11.24]
- 117973747: interleukin-8-like [K10030]
- 117974153: LOW QUALITY PROTEIN: interleukin-8-like [K10030]
- 117970472: interleukin-8-like [K10030]
- 117408798: interleukin-8-like [K10030]
- 117408799: interleukin-8-like [K10030]
- 117408800: interleukin-8-like [K10030]
- 117409670: interleukin-8-like [K10030]
- 117420409: interleukin-8-like isoform X1 [K10030]
- 117420439: interleukin-8-like [K10030]
- 117420440: interleukin-8-like [K10030]
- 117421434: interleukin-8-like [K10030]
- 117421523: interleukin-8-like [K10030]
- 117421524: interleukin-8-like [K10030]
- tnfa (117965004): tumor necrosis factor a (TNF superfamily, member 2) [K03156]
- 117433977: lymphotoxin-alpha-like isoform X1 [K03156]
- 117433981: tumor necrosis factor-like [K03156]
- 117416699: interleukin-12 subunit alpha-like [K05406]
- 117423220: interleukin-12 subunit alpha-like [K05406]
- 117431159: interleukin-12 subunit beta-like [K05425]
- 117412916: interleukin-12 subunit beta-like [K05425]
- il12b2 (117403858): interleukin-12 subunit beta [K05425]
- 117403924: C-X-C motif chemokine 10-like [K12671]
- 117973779: C-X-C motif chemokine 11-1-like [K12671]
- 117973867: C-X-C motif chemokine 10-like [K12671]
- 117403528: C-X-C motif chemokine 10-like [K12671]
- 117403669: C-X-C motif chemokine 10-like [K12671]
- 117403926: C-X-C motif chemokine 10-like [K12671]
- 117403941: C-X-C motif chemokine 10-like [K12671]
- 117403942: C-X-C motif chemokine 11-1-like [K12671]
- 117969533: tripartite motif-containing protein 16-like [K10652; EC 2.3.2.27]
- 117969855: tripartite motif-containing protein 15-like [K10652; EC 2.3.2.27]
- 117424516: E3 ubiquitin-protein ligase RNF135-like [K10652; EC 2.3.2.27]
- 117424591: E3 ubiquitin/ISG15 ligase TRIM25-like isoform X1 [K10652; EC 2.3.2.27]
- 117964433: E3 ubiquitin/ISG15 ligase TRIM25-like [K10652; EC 2.3.2.27]
- 117426251: tripartite motif-containing protein 16-like [K10652; EC 2.3.2.27]
- 117423023: E3 ubiquitin/ISG15 ligase TRIM25-like isoform X1 [K10652; EC 2.3.2.27]
- 117423237: E3 ubiquitin-protein ligase RNF135-like [K10652; EC 2.3.2.27]
- 117395027: E3 ubiquitin/ISG15 ligase TRIM25-like [K10652; EC 2.3.2.27]
- 117434063: E3 ubiquitin-protein ligase TRIM39-like [K10652; EC 2.3.2.27]
- 117428168: ubiquitin carboxyl-terminal hydrolase CYLD-like [K08601; EC 3.4.19.12]
- 117403925: ubiquitin carboxyl-terminal hydrolase CYLD-like [K08601; EC 3.4.19.12]
- cyld (117424568): ubiquitin carboxyl-terminal hydrolase CYLD isoform X1 [K08601; EC 3.4.19.12]
- cyld3 (117398846): ubiquitin carboxyl-terminal hydrolase CYLD isoform X1 [K08601; EC 3.4.19.12]
- 117425677: ubiquitin carboxyl-terminal hydrolase CYLD-like isoform X1 [K08601; EC 3.4.19.12]
- cyldl (117400424): ubiquitin carboxyl-terminal hydrolase CYLD isoform X1 [K08601; EC 3.4.19.12]
- 117403419: autophagy protein 5-like [K08339]
- 117410566: autophagy protein 5 isoform X1 [K08339]
- 117968888: ubiquitin-like protein ATG12 [K08336]
- 117966793: ubiquitin-like protein ATG12 [K08336]
- 117410198: ubiquitin-like protein ATG12 [K08336]
- 117397214: NLR family member X1 [K12653]
- 117966541: LOW QUALITY PROTEIN: NLR family member X1-like [K12653]
- 117431195: stimulator of interferon genes protein-like [K12654]
- sting1 (117413138): stimulator of interferon genes protein isoform X1 [K12654]
- otud5a (117404184): OTU domain-containing protein 5-A isoform X1 [K12655; EC 3.4.19.12]
- 117962399: suppressor of IKBKE 1-like [K12656]
- 117428028: suppressor of IKBKE 1 [K12656]
- 117406451: putative ATP-dependent RNA helicase an3 isoform X1 [K11594; EC 5.6.2.7]
- 117405460: putative ATP-dependent RNA helicase an3 isoform X1 [K11594; EC 5.6.2.7]
- 117402007: peptidyl-prolyl cis-trans isomerase NIMA-interacting 1 [K09578; EC 5.2.1.8]
- 117965631: peptidyl-prolyl cis-trans isomerase NIMA-interacting 1-like [K09578; EC 5.2.1.8]
- tkfc (117432065): triokinase/FMN cyclase isoform X1 [K00863; EC 2.7.1.28, 2.7.1.29, 4.6.1.15]

Compounds on the reference map, across all species
RNA

Name of this pathway: RIG-I-like receptor signaling pathway - Acipenser ruthenus (sterlet)
KEGG pathway arut04622
Class: Organismal Systems > Immune system

Specific families of pattern recognition receptors are responsible for detecting viral pathogens and generating innate immune responses. Non-self RNA appearing in a cell as a result of intracellular viral replication is recognized by a family of cytosolic RNA helicases termed RIG-I-like receptors (RLRs). The RLR proteins include RIG-I, MDA5, and LGP2 and are expressed in both immune and nonimmune cells. Upon recognition of viral nucleic acids, RLRs recruit specific intracellular adaptor proteins to initiate signaling pathways that lead to the synthesis of type I interferon and other inflammatory cytokines, which are important for eliminating viruses.

Related pathways
- MAPK signaling pathway; Ubiquitin mediated proteolysis; Apoptosis
